Protein glycosylation in Nycticryphes semicollaris

Class: Protein modification. Proteins placed by automatic annotation (unreviewed entries).

Member: alpha-1,3-mannosyl-glycoprotein 2-beta-N-acetylglucosaminyltransferase (EC 2.4.1.101). Genes: Mgat1 (NYCSEM_R15237, A0A7L1I891)
  N(4)-(alpha-D-Man-(1->3)-[alpha-D-Man-(1->3)-[alpha-D-Man-(1->6)]-alpha-D-Man-(1->6)]-beta-D-Man-(1->4)-beta-D-GlcNAc-(1->4)-beta-D-GlcNAc)-L-asparaginyl-[protein] (N-glucan mannose isomer 5A1,2) + UDP-N-acetyl-alpha-D-glucosamine = N(4)-{beta-D-GlcNAc-(1->2)-alpha-D-Man-(1->3)-[alpha-D-Man-(1->3)-[alpha-D-Man-(1->6)]-alpha-D-Man-(1->6)]-beta-D-Man-(1->4)-beta-D-GlcNAc-(1->4)-beta-D-GlcNAc}-L-asparaginyl-[protein] + UDP + H(+) [RHEA:11456]
Member: D-ribitol-5-phosphate cytidylyltransferase (EC 2.7.7.40). Genes: Ispd (NYCSEM_R02525, A0A7L1H7X7)
  D-ribitol 5-phosphate + CTP + H(+) = CDP-L-ribitol + diphosphate [RHEA:12456]
  D-ribulose 5-phosphate + CTP + H(+) = CDP-D-ribulose + diphosphate [RHEA:53612]
  D-ribose 5-phosphate + CTP + H(+) = CDP-D-ribose + diphosphate [RHEA:53872]
Member: alpha-1,6-mannosyl-glycoprotein 2-beta-N-acetylglucosaminyltransferase (EC 2.4.1.143). Genes: Mgat2 (NYCSEM_R15345, A0A7L1HCK2)
  an N(4)-{beta-D-GlcNAc-(1->2)-alpha-D-Man-(1->3)-[alpha-D-Man-(1->6)]-beta-D-Man-(1->4)-beta-D-GlcNAc-(1->4)-beta-D-GlcNAc}-L-asparaginyl-[protein] + UDP-N-acetyl-alpha-D-glucosamine = N(4)-{beta-D-GlcNAc-(1->2)-alpha-D-Man-(1->3)-[beta-D-GlcNAc-(1->2)-alpha-D-Man-(1->6)]-beta-D-Man-(1->4)-beta-D-GlcNAc-(1->4)-beta-D-GlcNAc}-L-asparaginyl-[protein] + UDP + H(+) [RHEA:12941]
Member: glycoprotein 6-alpha-L-fucosyltransferase (EC 2.4.1.68). Genes: Fut8 (NYCSEM_R04465, A0A7L1I705)
  N(4)-{beta-D-GlcNAc-(1->2)-alpha-D-Man-(1->3)-[beta-D-GlcNAc-(1->2)-alpha-D-Man-(1->6)]-beta-D-Man-(1->4)-beta-D-GlcNAc-(1->4)-beta-D-GlcNAc}-L-asparaginyl-[protein] + GDP-beta-L-fucose = an N(4)-{beta-D-GlcNAc-(1->2)-alpha-D-Man-(1->3)-[beta-D-GlcNAc-(1->2)-alpha-D-Man-(1->6)]-beta-D-Man-(1->4)-beta-D-GlcNAc-(1->4)-[alpha-L-Fuc-(1->6)]-beta-D-GlcNAc}-L-asparaginyl-[protein] + GDP + H(+) [RHEA:12985]
Member: UDP-N-acetylglucosamine--dolichyl-phosphate N-acetylglucosaminephosphotransferase (EC 2.7.8.15). Genes: Dpagt1 (NYCSEM_R00423, A0A7L1HB11)
  a di-trans,poly-cis-dolichyl phosphate + UDP-N-acetyl-alpha-D-glucosamine = an N-acetyl-alpha-D-glucosaminyl-diphospho-di-trans,poly-cis-dolichol + UMP [RHEA:13289]
Member: dolichyldiphosphatase (EC 3.6.1.43). Genes: Dolpp1 (NYCSEM_R13575, A0A7L1HQV5)
  a di-trans,poly-cis-dolichyl diphosphate + H2O = a di-trans,poly-cis-dolichyl phosphate + phosphate + H(+) [RHEA:14385]
Member: xylosylprotein 4-beta-galactosyltransferase (EC 2.4.1.133). Genes: B4galt7 (NYCSEM_R03351, A0A7L1HDB6)
  3-O-(beta-D-xylosyl)-L-seryl-[protein] + UDP-alpha-D-galactose = 3-O-(beta-D-galactosyl-(1->4)-beta-D-xylosyl)-L-seryl-[protein] + UDP + H(+) [RHEA:15297]
Member: N-acetylgalactosaminide beta-1,3-galactosyltransferase (EC 2.4.1.122). Genes: C1galt1 (NYCSEM_R08779, A0A7L1I6K6)
  an N-acetyl-alpha-D-galactosaminyl derivative + UDP-alpha-D-galactose = a beta-D-galactosyl-(1->3)-N-acetyl-alpha-D-galactosaminyl derivative + UDP + H(+) [RHEA:15621]
Member: alpha-1,6-mannosyl-glycoprotein 6-beta-N-acetylglucosaminyltransferase (EC 2.4.1.155). Genes: Mgat5_1 (NYCSEM_R12360, A0A7L1HKY6), Mgat5b (NYCSEM_R11085, A0A7L1HYP6)
  N(4)-{beta-D-GlcNAc-(1->2)-[beta-D-GlcNAc-(1->4)]-alpha-D-Man-(1->3)-[beta-D-GlcNAc-(1->2)-alpha-D-Man-(1->6)]-beta-D-Man-(1->4)-beta-D-GlcNAc-(1->4)-beta-D-GlcNAc}-L-asparaginyl-[protein] + UDP-N-acetyl-alpha-D-glucosamine = N(4)-{beta-D-GlcNAc-(1->2)-[beta-D-GlcNAc-(1->4)]-alpha-D-Man-(1->3)-[beta-D-GlcNAc-(1->2)-[beta-D-GlcNAc-(1->6)]-alpha-D-Man-(1->6)]-beta-D-Man-(1->4)-beta-D-GlcNAc-(1->4)-beta-D-GlcNAc}-L-asparaginyl-[protein] + UDP + H(+) [RHEA:16921]
Member: dolichyl-phosphate-mannose--protein mannosyltransferase (EC 2.4.1.109). Genes: Pomt1 (NYCSEM_R00100, A0A7L1HUU6)
  a di-trans,poly-cis-dolichyl beta-D-mannosyl phosphate + L-seryl-[protein] = 3-O-(alpha-D-mannosyl)-L-seryl-[protein] + a di-trans,poly-cis-dolichyl phosphate + H(+) [RHEA:17377]
  a di-trans,poly-cis-dolichyl beta-D-mannosyl phosphate + L-threonyl-[protein] = 3-O-(alpha-D-mannosyl)-L-threonyl-[protein] + a di-trans,poly-cis-dolichyl phosphate + H(+) [RHEA:53396]
Member: N-acetyllactosamine synthase (EC 2.4.1.90). Genes: B4galt2 (NYCSEM_R03780, A0A7L1HI94), B4galt4 (NYCSEM_R05644, A0A7L1HNA2), B4galt1 (NYCSEM_R02963, A0A7L1HPB9)
  N-acetyl-D-glucosamine + UDP-alpha-D-galactose = beta-D-galactosyl-(1->4)-N-acetyl-D-glucosamine + UDP + H(+) [RHEA:17745]
Member: N-acetyllactosamine synthase (EC 2.4.1.90); neolactotriaosylceramide beta-1,4-galactosyltransferase (EC 2.4.1.275); beta-N-acetylglucosaminylglycopeptide beta-1,4-galactosyltransferase (EC 2.4.1.38). Genes: B4galt3_1 (NYCSEM_R08695, A0A7L1HZY9)
  N-acetyl-D-glucosamine + UDP-alpha-D-galactose = beta-D-galactosyl-(1->4)-N-acetyl-D-glucosamine + UDP + H(+) [RHEA:17745]
  a beta-D-GlcNAc-(1->3)-beta-D-Gal-(1->4)-beta-D-Glc-(1<->1)-Cer(d18:1(4E)) + UDP-alpha-D-galactose = a neolactoside nLc4Cer(d18:1(4E)) + UDP + H(+) [RHEA:31499]
  an N-acetyl-beta-D-glucosaminyl derivative + UDP-alpha-D-galactose = a beta-D-galactosyl-(1->4)-N-acetyl-beta-D-glucosaminyl derivative + UDP + H(+) [RHEA:22932]
  a neolactoside IV(3)-beta-GlcNAc-nLc4Cer + UDP-alpha-D-galactose = a neolactoside nLc6Cer + UDP + H(+) [RHEA:62548]
  a beta-D-glucosylceramide + UDP-alpha-D-galactose = a beta-D-galactosyl-(1->4)-beta-D-glucosyl-(1<->1)-ceramide + UDP + H(+) [RHEA:62552]
Member: dolichyl-phosphate beta-D-mannosyltransferase (EC 2.4.1.83). Genes: Dpm1 (NYCSEM_R08100, A0A7L1HNV4)
  a di-trans,poly-cis-dolichyl phosphate + GDP-alpha-D-mannose = a di-trans,poly-cis-dolichyl beta-D-mannosyl phosphate + GDP [RHEA:21184]
Member: dolichyl-diphosphooligosaccharide--protein glycotransferase (EC 2.4.99.18). Genes: Stt3a (NYCSEM_R06849, A0A7L1HAD4), Stt3b (NYCSEM_R02117, A0A7L1HT59)
  a di-trans,poly-cis-dolichyl diphosphooligosaccharide + L-asparaginyl-[protein] = N(4)-(oligosaccharide-(1->4)-N-acetyl-beta-D-glucosaminyl-(1->4)-N-acetyl-beta-D-glucosaminyl)-L-asparaginyl-[protein] + a di-trans,poly-cis-dolichyl diphosphate + H(+) [RHEA:22980]
Member: galactosylgalactosylxylosylprotein 3-beta-glucuronosyltransferase (EC 2.4.1.135). Genes: B3gat1_0 (NYCSEM_R06365, A0A7L1H4Q2), B3gat1_1 (NYCSEM_R03992, A0A7L1HQR7), B3gat2 (NYCSEM_R09986, A0A7L1HZU0)
  3-O-(beta-D-galactosyl-(1->3)-beta-D-galactosyl-(1->4)-beta-D-xylosyl)-L-seryl-[protein] + UDP-alpha-D-glucuronate = 3-O-(beta-D-GlcA-(1->3)-beta-D-Gal-(1->3)-beta-D-Gal-(1->4)-beta-D-Xyl)-L-seryl-[protein] + UDP + H(+) [RHEA:24168]
Member: GDP-Man:Man2GlcNAc2-PP-dolichol alpha-1,6-mannosyltransferase (EC 2.4.1.257); GDP-Man:Man1GlcNAc2-PP-dolichol alpha-1,3-mannosyltransferase (EC 2.4.1.132). Genes: Alg2 (NYCSEM_R09659, A0A7L1HYM6)
  an alpha-D-Man-(1->3)-beta-D-Man-(1->4)-beta-D-GlcNAc-(1->4)-alpha-D-GlcNAc-diphospho-di-trans,poly-cis-dolichol + GDP-alpha-D-mannose = an alpha-D-Man-(1->3)-[alpha-D-Man-(1->6)]-beta-D-Man-(1->4)-beta-D-GlcNAc-(1->4)-alpha-D-GlcNAc-diphospho-di-trans,poly-cis-dolichol + GDP + H(+) [RHEA:29519]
  a beta-D-Man-(1->4)-beta-D-GlcNAc-(1->4)-alpha-D-GlcNAc-diphospho-di-trans,poly-cis-dolichol + GDP-alpha-D-mannose = an alpha-D-Man-(1->3)-beta-D-Man-(1->4)-beta-D-GlcNAc-(1->4)-alpha-D-GlcNAc-diphospho-di-trans,poly-cis-dolichol + GDP + H(+) [RHEA:29515]
  a beta-D-Man-(1->4)-beta-D-GlcNAc-(1->4)-alpha-D-GlcNAc-diphospho-di-trans,poly-cis-dolichol + GDP-alpha-D-mannose = an alpha-D-Man-(1->6)-beta-D-Man-(1->4)-beta-D-GlcNAc-(1->4)-alpha-D-GlcNAc-diphospho-di-trans,poly-cis-dolichol + GDP + H(+) [RHEA:79023]
  an alpha-D-Man-(1->6)-beta-D-Man-(1->4)-beta-D-GlcNAc-(1->4)-alpha-D-GlcNAc-diphospho-di-trans,poly-cis-dolichol + GDP-alpha-D-mannose = an alpha-D-Man-(1->3)-[alpha-D-Man-(1->6)]-beta-D-Man-(1->4)-beta-D-GlcNAc-(1->4)-alpha-D-GlcNAc-diphospho-di-trans,poly-cis-dolichol + GDP + H(+) [RHEA:79027]
Member: GDP-Man:Man3GlcNAc2-PP-dolichol alpha-1,2-mannosyltransferase (EC 2.4.1.131). Genes: Alg11 (NYCSEM_R02440, A0A7L1I2Q4)
  an alpha-D-Man-(1->3)-[alpha-D-Man-(1->6)]-beta-D-Man-(1->4)-beta-D-GlcNAc-(1->4)-alpha-D-GlcNAc-diphospho-di-trans,poly-cis-dolichol + 2 GDP-alpha-D-mannose = an alpha-D-Man-(1->2)-alpha-D-Man-(1->2)-alpha-D-Man-(1->3)-[alpha-D-Man-(1->6)]-beta-D-Man-(1->4)-beta-D-GlcNAc-(1->4)-alpha-D-GlcNAc-diphospho-di-trans,poly-cis-dolichol + 2 GDP + 2 H(+) [RHEA:29523]
Member: dolichyl-P-Man:Man5GlcNAc2-PP-dolichol alpha-1,3-mannosyltransferase (EC 2.4.1.258). Genes: Alg3 (NYCSEM_R11590, A0A7L1HBG1)
  an alpha-D-Man-(1->2)-alpha-D-Man-(1->2)-alpha-D-Man-(1->3)-[alpha-D-Man-(1->6)]-beta-D-Man-(1->4)-beta-D-GlcNAc-(1->4)-alpha-D-GlcNAc-diphospho-di-trans,poly-cis-dolichol + a di-trans,poly-cis-dolichyl beta-D-mannosyl phosphate = an alpha-D-Man-(1->2)-alpha-D-Man-(1->2)-alpha-D-Man-(1->3)-[alpha-D-Man-(1->3)-alpha-D-Man-(1->6)]-beta-D-Man-(1->4)-beta-D-GlcNAc-(1->4)-alpha-D-GlcNAc-diphospho-di-trans,poly-cis-dolichol + a di-trans,poly-cis-dolichyl phosphate + H(+) [RHEA:29527]
Member: dolichyl-P-Man:Man7GlcNAc2-PP-dolichol alpha-1,6-mannosyltransferase (EC 2.4.1.260). Genes: Alg12 (NYCSEM_R02706, A0A7L1HZL4)
  an alpha-D-Man-(1->2)-alpha-D-Man-(1->2)-alpha-D-Man-(1->3)-[alpha-D-Man-(1->2)-alpha-D-Man-(1->3)-alpha-D-Man-(1->6)]-beta-D-Man-(1->4)-beta-D-GlcNAc-(1->4)-alpha-D-GlcNAc-diphospho-di-trans,poly-cis-dolichol + a di-trans,poly-cis-dolichyl beta-D-mannosyl phosphate = an alpha-D-Man-(1->2)-alpha-D-Man-(1->2)-alpha-D-Man-(1->3)-[alpha-D-Man-(1->2)-alpha-D-Man-(1->3)-[alpha-D-Man-(1->6)]-alpha-D-Man-(1->6)]-beta-D-Man-(1->4)-beta-D-GlcNAc-(1->4)-alpha-D-GlcNAc-diphospho-di-trans,poly-cis-dolichol + a di-trans,poly-cis-dolichyl phosphate + H(+) [RHEA:29535]
Member: dolichyl-P-Glc:Man9GlcNAc2-PP-dolichol alpha-1,3-glucosyltransferase (EC 2.4.1.267). Genes: Alg6 (NYCSEM_R08209, A0A7L1HZ07)
  an alpha-D-Man-(1->2)-alpha-D-Man-(1->2)-alpha-D-Man-(1->3)-[alpha-D-Man-(1->2)-alpha-D-Man-(1->3)-[alpha-D-Man-(1->2)-alpha-D-Man-(1->6)]-alpha-D-Man-(1->6)]-beta-D-Man-(1->4)-beta-D-GlcNAc-(1->4)-alpha-D-GlcNAc-diphospho-di-trans,poly-cis-dolichol + a di-trans,poly-cis-dolichyl beta-D-glucosyl phosphate = an alpha-D-Glc-(1->3)-alpha-D-Man-(1->2)-alpha-D-Man-(1->2)-alpha-D-Man-(1->3)-[alpha-D-Man-(1->2)-alpha-D-Man-(1->3)-[alpha-D-Man-(1->2)-alpha-D-Man-(1->6)]-alpha-D-Man-(1->6)]-beta-D-Man-(1->4)-beta-D-GlcNAc-(1->4)-alpha-D-GlcNAc-diphospho-di-trans,poly-cis-dolichol + a di-trans,poly-cis-dolichyl phosphate + H(+) [RHEA:30635]
Member: glucosylceramide beta-1,4-galactosyltransferase (EC 2.4.1.274). Genes: B4galt6 (NYCSEM_R14003, A0A7L1HRQ0)
  a beta-D-glucosyl-(1<->1')-N-acylsphing-4-enine + UDP-alpha-D-galactose = a beta-D-Gal-(1->4)-beta-D-Glc-(1<->1)-Cer(d18:1(4E)) + UDP + H(+) [RHEA:31495]
Member: protein O-mannose beta-1,4-N-acetylglucosaminyltransferase (EC 2.4.1.312). Genes: Pomgnt2 (NYCSEM_R06551, A0A7L1HKH0)
  3-O-(alpha-D-mannosyl)-L-threonyl-[protein] + UDP-N-acetyl-alpha-D-glucosamine = 3-O-(N-acetyl-beta-D-glucosaminyl-(1->4)-alpha-D-mannosyl)-L-threonyl-[protein] + UDP + H(+) [RHEA:37663]
Member: polypeptide N-acetylgalactosaminyltransferase (EC 2.4.1.41). Genes: Galnt16 (NYCSEM_R01233, A0A7L1HGF2), Galnt2 (NYCSEM_R01936, A0A7L1HPV2), Galnt11 (NYCSEM_R05430, A0A7L1HQC5), Galnt7 (NYCSEM_R04149, A0A7L1HUG0), Galntl6 (NYCSEM_R04147, A0A7L1HUG1), Galnt14 (NYCSEM_R05842, A0A7L1HX89), Galnt10 (NYCSEM_R09063, A0A7L1I4D4), Galnt3 (NYCSEM_R09249, A0A7L1I5T3)
  L-threonyl-[protein] + UDP-N-acetyl-alpha-D-galactosamine = a 3-O-[N-acetyl-alpha-D-galactosaminyl]-L-threonyl-[protein] + UDP + H(+) [RHEA:52424]
  L-seryl-[protein] + UDP-N-acetyl-alpha-D-galactosamine = a 3-O-[N-acetyl-alpha-D-galactosaminyl]-L-seryl-[protein] + UDP + H(+) [RHEA:23956]
Member. Genes: Pomgnt1 (NYCSEM_R04831, A0A7L1HKF7)
  3-O-(alpha-D-mannosyl)-L-threonyl-[protein] + UDP-N-acetyl-alpha-D-glucosamine = 3-O-(N-acetyl-beta-D-glucosaminyl-(1->2)-alpha-D-mannosyl)-L-threonyl-[protein] + UDP + H(+) [RHEA:54128]
Member. Genes: Fut7 (NYCSEM_R03895, A0A7L1HCB7)
  an N-acetyl-alpha-neuraminyl-(2->3)-beta-D-galactosyl-(1->4)-N-acetyl-beta-D-glucosaminyl derivative + GDP-beta-L-fucose = an alpha-Neu5Ac-(2->3)-beta-D-Gal-(1->4)-[alpha-L-Fuc-(1->3)]-beta-D-GlcNAc derivative + GDP + H(+) [RHEA:56076]
Member: 4-galactosyl-N-acetylglucosaminide 3-alpha-L-fucosyltransferase (EC 2.4.1.152); 3-galactosyl-N-acetylglucosaminide 4-alpha-L-fucosyltransferase (EC 2.4.1.65). Genes: Fut6 (NYCSEM_R13339, A0A7L1HHQ1)
  an N-acetyl-alpha-neuraminyl-(2->3)-beta-D-galactosyl-(1->4)-N-acetyl-beta-D-glucosaminyl derivative + GDP-beta-L-fucose = an alpha-Neu5Ac-(2->3)-beta-D-Gal-(1->4)-[alpha-L-Fuc-(1->3)]-beta-D-GlcNAc derivative + GDP + H(+) [RHEA:56076]
  a beta-D-galactosyl-(1->4)-N-acetyl-beta-D-glucosaminyl derivative + GDP-beta-L-fucose = a beta-D-galactosyl-(1->4)-[alpha-L-fucosyl-(1->3)]-N-acetyl-beta-D-glucosaminyl derivative + GDP + H(+) [RHEA:14257]
  an alpha-Neu5Ac-(2->3)-beta-D-Gal-(1->4)-beta-D-GlcNAc-(1->3)-beta-D-Gal-(1->4)-[alpha-L-Fuc-(1->3)]-beta-D-GlcNAc derivative + GDP-beta-L-fucose = an alpha-Neu5Ac-(2->3)-beta-D-Gal-(1->4)-[alpha-L-Fuc-(1->3)]-beta-D-GlcNAc-(1->3)-beta-D-Gal-(1->4)-[alpha-L-Fuc-(1->3)]-beta-D-GlcNAc derivative + GDP + H(+) [RHEA:52864]
  beta-D-galactosyl-(1->4)-N-acetyl-D-glucosamine + GDP-beta-L-fucose = beta-D-galactosyl-(1->4)-[alpha-L-fucosyl-(1->3)]-N-acetyl-D-glucosamine + GDP + H(+) [RHEA:62824]
  a beta-D-galactosyl-(1->3)-N-acetyl-beta-D-glucosaminyl derivative + GDP-beta-L-fucose = a beta-D-galactosyl-(1->3)-[alpha-L-fucosyl-(1->4)]-N-acetyl-beta-D-glucosaminyl derivative + GDP + H(+) [RHEA:23628]
  an alpha-Neu5Ac-(2->3)-beta-D-Gal-(1->3)-D-GlcNAc derivative + GDP-beta-L-fucose = an alpha-Neu5Ac-(2->3)-beta-D-Gal-(1->3)-[alpha-L-Fuc-(1->4)]-beta-D-GlcNAc derivative + GDP + H(+) [RHEA:62904]
Member: 4-galactosyl-N-acetylglucosaminide 3-alpha-L-fucosyltransferase (EC 2.4.1.152). Genes: Fut9 (NYCSEM_R15163, A0A7L1HJ00)
  an N-acetyl-alpha-neuraminyl-(2->3)-beta-D-galactosyl-(1->4)-N-acetyl-beta-D-glucosaminyl derivative + GDP-beta-L-fucose = an alpha-Neu5Ac-(2->3)-beta-D-Gal-(1->4)-[alpha-L-Fuc-(1->3)]-beta-D-GlcNAc derivative + GDP + H(+) [RHEA:56076]
  a beta-D-galactosyl-(1->4)-N-acetyl-beta-D-glucosaminyl derivative + GDP-beta-L-fucose = a beta-D-galactosyl-(1->4)-[alpha-L-fucosyl-(1->3)]-N-acetyl-beta-D-glucosaminyl derivative + GDP + H(+) [RHEA:14257]
  an alpha-Neu5Ac-(2->3)-beta-D-Gal-(1->4)-beta-D-GlcNAc-(1->3)-beta-D-Gal-(1->4)-beta-D-GlcNAc derivative + GDP-beta-L-fucose = an alpha-Neu5Ac-(2->3)-beta-D-Gal-(1->4)-beta-D-GlcNAc-(1->3)-beta-D-Gal-(1->4)-[alpha-L-Fuc-(1->3)]-beta-D-GlcNAc derivative + GDP + H(+) [RHEA:68044]
  a neolactoside nLc4Cer + GDP-beta-L-fucose = a neolactoside III(3)-alpha-Fuc-nLc4Cer + GDP + H(+) [RHEA:48376]
  an alpha-L-Fuc-(1->2)-beta-D-Gal-(1->4)-beta-D-GlcNAc derivative + GDP-beta-L-fucose = an alpha-L-Fuc-(1->2)-beta-D-Gal-(1->4)-[alpha-L-Fuc-(1->3)]-beta-D-GlcNAc derivative + GDP + H(+) [RHEA:77191]
  alpha-D-galactosyl-(1->3)-beta-D-galactosyl-(1->4)-N-acetyl-beta-D-glucosaminyl-(1->3)-beta-D-galactosyl-(1->4)-beta-D-glucosyl-(1<->1')-ceramide + GDP-beta-L-fucose = a neolactoside IV(3)-alpha-Gal,III(3)-alpha-Fuc-nLc4Cer + GDP + H(+) [RHEA:48380]
  beta-D-Gal-(1->4)-beta-D-GlcNAc-(1->3)-beta-D-Gal-(1->4)-D-Glc + GDP-beta-L-fucose = beta-D-Gal-(1->4)-[alpha-L-Fuc-(1->3)]-beta-D-GlcNAc-(1->3)-beta-D-Gal-(1->4)-D-Glc + GDP + H(+) [RHEA:77187]
  alpha-N-glycoloylneuraminosyl-(2->3)-beta-D-galactosyl-(1->4)-N-acetyl-beta-D-glucosaminyl-(1->3)-beta-D-galactosyl-(1->4)-N-acetyl-beta-D-glucosaminyl-(1->3)-beta-D-galactosyl-(1->4)-beta-D-glucosyl-(1<->1')-ceramide + GDP-beta-L-fucose = alpha-N-glycoloylneuraminosyl-(2->3)-beta-D-galactosyl-(1->4)-N-acetyl-beta-D-glucosaminyl-(1->3)-beta-D-galactosyl-(1->4)-[alpha-L-fucosyl-(1->3)]-N-acetyl-beta-D-glucosaminyl-(1->3)-beta-D-galactosyl-(1->4)-beta-D-glucosyl-(1<->1')-ceramide + GDP + H(+) [RHEA:48388]
Member: 4-galactosyl-N-acetylglucosaminide 3-alpha-L-fucosyltransferase (EC 2.4.1.152). Genes: Fut4 (NYCSEM_R01863, A0A7L1HT86)
  an N-acetyl-alpha-neuraminyl-(2->3)-beta-D-galactosyl-(1->4)-N-acetyl-beta-D-glucosaminyl derivative + GDP-beta-L-fucose = an alpha-Neu5Ac-(2->3)-beta-D-Gal-(1->4)-[alpha-L-Fuc-(1->3)]-beta-D-GlcNAc derivative + GDP + H(+) [RHEA:56076]
  a beta-D-galactosyl-(1->4)-N-acetyl-beta-D-glucosaminyl derivative + GDP-beta-L-fucose = a beta-D-galactosyl-(1->4)-[alpha-L-fucosyl-(1->3)]-N-acetyl-beta-D-glucosaminyl derivative + GDP + H(+) [RHEA:14257]
  an alpha-Neu5Ac-(2->3)-beta-D-Gal-(1->4)-beta-D-GlcNAc-(1->3)-beta-D-Gal-(1->4)-beta-D-GlcNAc derivative + GDP-beta-L-fucose = an alpha-Neu5Ac-(2->3)-beta-D-Gal-(1->4)-beta-D-GlcNAc-(1->3)-beta-D-Gal-(1->4)-[alpha-L-Fuc-(1->3)]-beta-D-GlcNAc derivative + GDP + H(+) [RHEA:68044]
  an alpha-Neu5Ac-(2->3)-beta-D-Gal-(1->4)-beta-D-GlcNAc6S derivative + GDP-beta-L-fucose = an alpha-Neu5Ac-(2->3)-beta-D-Gal-(1->4)-[alpha-L-Fuc-(1->3)]-beta-D-GlcNAc6S derivative + GDP + H(+) [RHEA:62004]
Member. Genes: Uggt1 (NYCSEM_R10658, A0A7L1HX28)
  N(4)-(alpha-D-Man-(1->2)-alpha-D-Man-(1->2)-alpha-D-Man-(1->3)-[alpha-D-Man-(1->2)-alpha-D-Man-(1->3)-[alpha-D-Man-(1->2)-alpha-D-Man-(1->6)]-alpha-D-Man-(1->6)]-beta-D-Man-(1->4)-beta-D-GlcNAc-(1->4)-beta-D-GlcNAc)-L-asparaginyl-[protein] (N-glucan mannose isomer 9A1,2,3B1,2,3) + UDP-alpha-D-glucose = N(4)-(alpha-D-Glc-(1->3)-alpha-D-Man-(1->2)-alpha-D-Man-(1->2)-alpha-D-Man-(1->3)-[alpha-D-Man-(1->2)-alpha-D-Man-(1->3)-[alpha-D-Man-(1->2)-alpha-D-Man-(1->6)]-alpha-D-Man-(1->6)]-beta-D-Man-(1->4)-beta-D-GlcNAc-(1->4)-beta-D-GlcNAc)-L-asparaginyl-[protein] + UDP + H(+) [RHEA:61304]
Member: peptide-O-fucosyltransferase (EC 2.4.1.221). Genes: Fut10 (NYCSEM_R02964, A0A7L1HR32), Fut11 (NYCSEM_R11044, A0A7L1HWZ8)
  L-seryl-[protein] + GDP-beta-L-fucose = 3-O-(alpha-L-fucosyl)-L-seryl-[protein] + GDP + H(+) [RHEA:63644]
  L-threonyl-[protein] + GDP-beta-L-fucose = 3-O-(alpha-L-fucosyl)-L-threonyl-[protein] + GDP + H(+) [RHEA:70491]
Member: polyprenal reductase (EC 1.3.1.94); 3-oxo-5alpha-steroid 4-dehydrogenase (NADP(+)) (EC 1.3.1.22). Genes: Srd5a3 (NYCSEM_R04130, A0A7L1I771)
  a di-trans,poly-cis-dolichal + NADP(+) = a di-trans,poly-cis-polyprenal + NADPH + H(+) [RHEA:80727]
  17beta-hydroxy-5alpha-androstan-3-one + NADP(+) = testosterone + NADPH + H(+) [RHEA:50820]
  androst-4-ene-3,17-dione + NADPH + H(+) = 5alpha-androstan-3,17-dione + NADP(+) [RHEA:50816]
  a 3-oxo-5alpha-steroid + NADP(+) = a 3-oxo-Delta(4)-steroid + NADPH + H(+) [RHEA:54384]
Other members. Genes: Dpm3 (NYCSEM_R15088, A0A7L1H5J6), Alg8 (NYCSEM_R14239, A0A7L1H5Q9), Galnt17 (NYCSEM_R02829, A0A7L1HA42), Ogt (NYCSEM_R04645, A0A7L1HA68), Ext1c (NYCSEM_R00440, A0A7L1HB42), Galnt1 (NYCSEM_R11222, A0A7L1HC25), Dpm2 (NYCSEM_R09593, A0A7L1HCB5), Galnt13 (NYCSEM_R13815, A0A7L1HEG4), Ext1 (NYCSEM_R04428, A0A7L1HHF4), Tmtc2 (NYCSEM_R05071, A0A7L1HHY2), Galnt6 (NYCSEM_R09765, A0A7L1HI03), Galnt15 (NYCSEM_R06383, A0A7L1HI42), Galnt4 (NYCSEM_R14988, A0A7L1HIN6), Tmtc3 (NYCSEM_R05882, A0A7L1HKD0), Ddost (NYCSEM_R10975, A0A7L1HKX4), Tusc3 (NYCSEM_R09217, A0A7L1HMN7), B4galt3_0 (NYCSEM_R03991, A0A7L1HP29), Rpn2 (NYCSEM_R00456, A0A7L1HTQ9), Dad1 (NYCSEM_R08827, A0A7L1HU52), Alg9 (NYCSEM_R05230, A0A7L1HZB9), Rpn1 (NYCSEM_R14805, A0A7L1I0D5), Magt1 (NYCSEM_R13627, A0A7L1I3M0), Galnt9 (NYCSEM_R09725, A0A7L1I5J0), Ostc (NYCSEM_R12229, A0A7L1I698), Pomt2 (NYCSEM_R05088, A0A7L1I7F2)
